A KEGG organism pathway
Organism: Fragilariopsis cylindrus (Eukaryotes > Protists > Stramenopiles > Diatoms)
Derived from the reference map by orthology, which does not show that the pathway is active here.
Only part of this genome's gene assignments is listed here.

Reaction sequence 1 (genes listed for only part of it)
1. L-Methionine => S-Adenosyl-L-methionine. Orthophosphate + Diphosphate + S-Adenosyl-L-methionine <=> ATP + L-Methionine + H2O (R00177, EC 2.5.1.6). Catalysed by S-adenosylmethionine synthetase: FRACYDRAFT_206912, FRACYDRAFT_271944.
2. S-Adenosyl-L-methionine => S-Adenosyl-L-homocysteine. S-Adenosyl-L-methionine + DNA cytosine <=> S-Adenosyl-L-homocysteine + 5-Methylcytosine in DNA (R04858, EC 2.1.1.37). Catalysed by DNA (cytosine-5)-methyltransferase 1: FRACYDRAFT_240634, FRACYDRAFT_250079.
3. S-Adenosyl-L-homocysteine => L-Homocysteine. S-Adenosyl-L-homocysteine + H2O <=> Adenosine + L-Homocysteine (R00192, EC 3.13.2.1). Catalysed by adenosylhomocysteinase: FRACYDRAFT_170146.
4. L-Serine + L-Homocysteine => L-Cystathionine. Reaction R01290.

Reaction sequence 2 (genes listed for only part of it)
1. Tetrahydrofolate <=> 5,10-Methylenetetrahydrofolate. 5,10-Methylenetetrahydrofolate + Glycine + H2O <=> Tetrahydrofolate + L-Serine (R00945, EC 2.1.2.1). Catalysed by glycine hydroxymethyltransferase: mSHMT_1 (FRACYDRAFT_239548), mSHMT_1 (FRACYDRAFT_252263), cSMHT (FRACYDRAFT_277738), cSHMT (FRACYDRAFT_291505).
2. 5,10-Methylenetetrahydrofolate <=> 5,10-Methenyltetrahydrofolate. Reaction R01220.
3. 5,10-Methenyltetrahydrofolate <=> 10-Formyltetrahydrofolate. Reaction R01655.
4. 10-Formyltetrahydrofolate <=> Tetrahydrofolate. Tetrahydrofolate + Formate + ATP <=> ADP + Orthophosphate + 10-Formyltetrahydrofolate (R00943, EC 6.3.4.3). Catalysed by formate--tetrahydrofolate ligase: FRACYDRAFT_187750.

Further reactions
* 5-Methyltetrahydrofolate <=> Tetrahydrofolate. 5-Methyltetrahydrofolate + L-Homocysteine <=> Tetrahydrofolate + L-Methionine (R00946, EC 2.1.1.13). Catalysed by 5-methyltetrahydrofolate--homocysteine methyltransferase: FRACYDRAFT_207237.
* Tetrahydrofolate <=> 5,10-Methylenetetrahydrofolate. [Protein]-S8-aminomethyldihydrolipoyllysine + Tetrahydrofolate <=> Dihydrolipoylprotein + 5,10-Methylenetetrahydrofolate + Ammonia (R04125, EC 2.1.2.10). Catalysed by glycine cleavage system T protein (aminomethyltransferase): GDCT (FRACYDRAFT_224733), GDCT (FRACYDRAFT_230231).
* 5,10-Methylenetetrahydrofolate <=> Dihydrofolate. dUMP + 5,10-Methylenetetrahydrofolate <=> Dihydrofolate + dTMP (R02101, EC 2.1.1.45). Catalysed by dihydrofolate reductase / thymidylate synthase: FRACYDRAFT_157897.
* Dihydrofolate <=> Tetrahydrofolate. Tetrahydrofolate + NAD+ <=> Dihydrofolate + NADH + H+ (R00936, EC 1.5.1.3). Catalysed by dihydrofolate reductase / thymidylate synthase: FRACYDRAFT_157897.
* Dihydrofolate <=> Tetrahydrofolate. Tetrahydrofolate + NADP+ <=> Dihydrofolate + NADPH + H+ (R00939, EC 1.5.1.3). Catalysed by dihydrofolate reductase / thymidylate synthase: FRACYDRAFT_157897.
* 5,10-Methenyltetrahydrofolate => Folinic acid. Folinic acid <=> 5,10-Methenyltetrahydrofolate + H2O (R02300, EC 2.1.2.10). Catalysed by glycine cleavage system T protein (aminomethyltransferase): GDCT.
* 10-Formyltetrahydrofolate <=> Tetrahydrofolate. 10-Formyltetrahydrofolate + 1-(5'-Phosphoribosyl)-5-amino-4-imidazolecarboxamide <=> Tetrahydrofolate + 1-(5'-Phosphoribosyl)-5-formamido-4-imidazolecarboxamide (R04560, EC 2.1.2.3). Catalysed by phosphoribosylaminoimidazolecarboxamide formyltransferase / IMP cyclohydrolase: FRACYDRAFT_229076.
* L-Homocysteine => L-Methionine. S-Methyl-L-methionine + L-Homocysteine <=> 2 L-Methionine (R11063, EC 2.1.1.10). Catalysed by homocysteine S-methyltransferase: FRACYDRAFT_199970.
* Folate => Tetrahydrofolate. Tetrahydrofolate + 2 NAD+ <=> Folate + 2 NADH + 2 H+ (R00937, EC 1.5.1.3). Catalysed by dihydrofolate reductase / thymidylate synthase: FRACYDRAFT_157897.
* Folate => Tetrahydrofolate. Tetrahydrofolate + 2 NADP+ <=> Folate + 2 NADPH + 2 H+ (R00940, EC 1.5.1.3). Catalysed by dihydrofolate reductase / thymidylate synthase: FRACYDRAFT_157897.
* Folate <=> Dihydrofolate. Dihydrofolate + NAD+ <=> Folate + NADH + H+ (R02235, EC 1.5.1.3). Catalysed by dihydrofolate reductase / thymidylate synthase: FRACYDRAFT_157897.
* Folate <=> Dihydrofolate. Dihydrofolate + NADP+ <=> Folate + NADPH + H+ (R02236, EC 1.5.1.3). Catalysed by dihydrofolate reductase / thymidylate synthase: FRACYDRAFT_157897.

Other genes on the map
* GDCP (FRACYDRAFT_276117): glycine cleavage system P-protein [K00281; EC 1.4.4.2]
* FRACYDRAFT_186500: dihydrolipoamide dehydrogenase [K00382; EC 1.8.1.4]
* DLDH (FRACYDRAFT_271375): dihydrolipoyl dehydrogenase [K00382; EC 1.8.1.4]
* GDCH (FRACYDRAFT_222240): glycine decarboxylase H-protein [K02437]
* GDCH (FRACYDRAFT_275698): GCV_H-domain-containing protein [K02437]

This pathway is One carbon pool by folate - Fragilariopsis cylindrus.
KEGG pathway fcy00670
Class: Metabolism > Metabolism of cofactors and vitamins

Modules complete in this genome
* Glycine cleavage system (M00621)
